One subsystem of Flavobacterium_frigidarium_A8_bc54_testmultiplegenomes (TheMEMOLab/SalmonMicrobialGenomeAtlas_SMGA), a genome-scale metabolic model of Flavobacterium frigidarium: 3 reactions and 9 genes.

- Propinol adenylate + CoA ⇌ AMP + H+ + Propanoyl-CoA in the cytosol. Propinol Adenylate:Coa Ligase (AMP-Forming) Ec:6.2.1.17 Ec:6.2.1.1, encoded by Flavobacterium_frigidarium_A8_bc54__testmultiplegenomes.RAST.CDS.1452 or Flavobacterium_frigidarium_A8_bc54__testmultiplegenomes.RAST.CDS.3131 or Flavobacterium_frigidarium_A8_bc54__testmultiplegenomes.RAST.CDS.1450 or Flavobacterium_frigidarium_A8_bc54__testmultiplegenomes.RAST.CDS.1449 or Flavobacterium_frigidarium_A8_bc54__testmultiplegenomes.RAST.CDS.3132 or Flavobacterium_frigidarium_A8_bc54__testmultiplegenomes.RAST.CDS.1454.
- Isocitrate + NADP+ ⇌ oxalatosuccinate(3-) + H+ + NADPH in the cytosol. Isocitrate:NADP+ Oxidoreductase (Decarboxylating) Ec:1.1.1.42, encoded by Flavobacterium_frigidarium_A8_bc54__testmultiplegenomes.RAST.CDS.4342 or Flavobacterium_frigidarium_A8_bc54__testmultiplegenomes.RAST.CDS.4340 or Flavobacterium_frigidarium_A8_bc54__testmultiplegenomes.RAST.CDS.4341.
- oxalatosuccinate(3-) + H+ → 2-Oxoglutarate + CO2 in the cytosol. Oxalosuccinate:NADP+ Oxidoreductase (Decarboxylating) Ec:1.1.1.42, encoded by Flavobacterium_frigidarium_A8_bc54__testmultiplegenomes.RAST.CDS.4342 or Flavobacterium_frigidarium_A8_bc54__testmultiplegenomes.RAST.CDS.4340 or Flavobacterium_frigidarium_A8_bc54__testmultiplegenomes.RAST.CDS.4341.

Genes: Flavobacterium_frigidarium_A8_bc54__testmultiplegenomes.RAST.CDS.4342, Flavobacterium_frigidarium_A8_bc54__testmultiplegenomes.RAST.CDS.4340, Flavobacterium_frigidarium_A8_bc54__testmultiplegenomes.RAST.CDS.4341, Flavobacterium_frigidarium_A8_bc54__testmultiplegenomes.RAST.CDS.1452, Flavobacterium_frigidarium_A8_bc54__testmultiplegenomes.RAST.CDS.3131, Flavobacterium_frigidarium_A8_bc54__testmultiplegenomes.RAST.CDS.1450, Flavobacterium_frigidarium_A8_bc54__testmultiplegenomes.RAST.CDS.1449, Flavobacterium_frigidarium_A8_bc54__testmultiplegenomes.RAST.CDS.3132, Flavobacterium_frigidarium_A8_bc54__testmultiplegenomes.RAST.CDS.1454

Subsystem: Unassigned